Organism: Fragaria vesca
Source: MapMan bin assignment (PLAZA 5.0)

Heavy chain (2):
FvH4_3g39020, FvH4_7g24660

Light chain (3):
FvH4_3g04840, FvH4_5g32880, FvH4_7g24260

MapMan bin: Vesicle trafficking > post-Golgi trafficking > clathrin coated vesicle (CCV) machinery > clathrin triskelion structure
Identifier: 22.3.1.1
Parent bin: Vesicle trafficking > post-Golgi trafficking > clathrin coated vesicle (CCV) machinery
Child terms with annotated genes: Vesicle trafficking > post-Golgi trafficking > clathrin coated vesicle (CCV) machinery > clathrin triskelion structure > heavy chain (2); Vesicle trafficking > post-Golgi trafficking > clathrin coated vesicle (CCV) machinery > clathrin triskelion structure > light chain (3)
